Clusters of the STRING functional association network
Organism: Streptomyces exfoliatus

Mixed, incl. Membrane dipeptidase (Peptidase family M19), and Lytic endotransglycosylase activity: GCA_000725545_02567, GCA_000725545_02568, GCA_000725545_02973, GCA_000725545_04356, GCA_000725545_04357, GCA_000725545_05108, GCA_000725545_05109, GCA_000725545_06240, GCA_000725545_06243, GCA_000725545_06244
Mixed, incl. Protein of unknown function (DUF4239), and Cytolysis: GCA_000725545_02973, GCA_000725545_04356, GCA_000725545_04357, GCA_000725545_05108, GCA_000725545_05109
Cytochrome-c oxidase activity, and Oxidoreductase activity, acting on diphenols and related substances as donors: GCA_000725545_00291, GCA_000725545_00292, GCA_000725545_00293, GCA_000725545_00296, GCA_000725545_00297, GCA_000725545_00298, GCA_000725545_00299, GCA_000725545_00497, GCA_000725545_00519, GCA_000725545_00522, GCA_000725545_00955, GCA_000725545_02104, GCA_000725545_02105, GCA_000725545_04232
Endomembrane system, and Class II Aldolase and Adducin N-terminal domain: GCA_000725545_00196, GCA_000725545_00197, GCA_000725545_00198, GCA_000725545_01801, GCA_000725545_01850
Cytochrome-c oxidase activity, and Ubiquinol-cytochrome-c reductase activity: GCA_000725545_00291, GCA_000725545_00292, GCA_000725545_00293, GCA_000725545_00296, GCA_000725545_00297, GCA_000725545_00299
Mixed, incl. Major Facilitator Superfamily, and Helix_turn_helix multiple antibiotic resistance protein: GCA_000725545_00102, GCA_000725545_00103, GCA_000725545_00662, GCA_000725545_00663, GCA_000725545_00664, GCA_000725545_00665, GCA_000725545_00666, GCA_000725545_00667, GCA_000725545_00668, GCA_000725545_01128, GCA_000725545_01129, GCA_000725545_01280, GCA_000725545_01284, GCA_000725545_01285, GCA_000725545_01286, GCA_000725545_01364, GCA_000725545_01365, GCA_000725545_01366, GCA_000725545_01552, GCA_000725545_01553, GCA_000725545_01575, GCA_000725545_01576, GCA_000725545_01577, GCA_000725545_02076, GCA_000725545_02077, GCA_000725545_02333, GCA_000725545_02772, GCA_000725545_02773, GCA_000725545_02774, GCA_000725545_02775, GCA_000725545_03318, GCA_000725545_03319, GCA_000725545_04229, GCA_000725545_04909, GCA_000725545_04910, GCA_000725545_05407, GCA_000725545_05408, GCA_000725545_05628, GCA_000725545_05629, GCA_000725545_05766, GCA_000725545_05767, GCA_000725545_06453, GCA_000725545_06454, GCA_000725545_06955, GCA_000725545_06956
Mixed, incl. Major Facilitator Superfamily, and Bacterial regulatory proteins, tetR family: GCA_000725545_00102, GCA_000725545_00103, GCA_000725545_00662, GCA_000725545_00663, GCA_000725545_00664, GCA_000725545_00665, GCA_000725545_00666, GCA_000725545_00667, GCA_000725545_00668, GCA_000725545_01128, GCA_000725545_01129, GCA_000725545_01280, GCA_000725545_01284, GCA_000725545_01285, GCA_000725545_01286, GCA_000725545_01364, GCA_000725545_01365, GCA_000725545_01366, GCA_000725545_01552, GCA_000725545_01553, GCA_000725545_02076, GCA_000725545_02077, GCA_000725545_02333, GCA_000725545_03318, GCA_000725545_03319, GCA_000725545_04229, GCA_000725545_04909, GCA_000725545_04910, GCA_000725545_05407, GCA_000725545_05408, GCA_000725545_05628, GCA_000725545_05629, GCA_000725545_05766, GCA_000725545_05767, GCA_000725545_06453, GCA_000725545_06454, GCA_000725545_06955, GCA_000725545_06956
Mixed, incl. Major Facilitator Superfamily, and ABC transporter transmembrane region: GCA_000725545_00102, GCA_000725545_00103, GCA_000725545_00662, GCA_000725545_00663, GCA_000725545_00664, GCA_000725545_00665, GCA_000725545_00666, GCA_000725545_00667, GCA_000725545_00668, GCA_000725545_01128, GCA_000725545_01129, GCA_000725545_01364, GCA_000725545_01365, GCA_000725545_01366, GCA_000725545_01552, GCA_000725545_01553, GCA_000725545_02076, GCA_000725545_02077, GCA_000725545_02333, GCA_000725545_03318, GCA_000725545_03319, GCA_000725545_04229, GCA_000725545_05407, GCA_000725545_05408, GCA_000725545_05628, GCA_000725545_05629, GCA_000725545_05766, GCA_000725545_05767, GCA_000725545_06453, GCA_000725545_06454, GCA_000725545_06955, GCA_000725545_06956
Mixed, incl. Major Facilitator Superfamily, and FBP C-terminal treble-clef zinc-finger: GCA_000725545_00102, GCA_000725545_00103, GCA_000725545_01128, GCA_000725545_01129, GCA_000725545_01364, GCA_000725545_01365, GCA_000725545_01366, GCA_000725545_01552, GCA_000725545_01553, GCA_000725545_02333, GCA_000725545_03318, GCA_000725545_03319, GCA_000725545_04229, GCA_000725545_05407, GCA_000725545_05408, GCA_000725545_05628, GCA_000725545_05629, GCA_000725545_05766, GCA_000725545_05767, GCA_000725545_06453, GCA_000725545_06454, GCA_000725545_06955, GCA_000725545_06956
Mixed, incl. Major Facilitator Superfamily, and FBP C-terminal treble-clef zinc-finger: GCA_000725545_00102, GCA_000725545_00103, GCA_000725545_01128, GCA_000725545_01129, GCA_000725545_01552, GCA_000725545_01553, GCA_000725545_02333, GCA_000725545_03318, GCA_000725545_03319, GCA_000725545_04229, GCA_000725545_05628, GCA_000725545_05629, GCA_000725545_05766, GCA_000725545_05767, GCA_000725545_06453, GCA_000725545_06454, GCA_000725545_06955, GCA_000725545_06956
Major Facilitator Superfamily, and FBP C-terminal treble-clef zinc-finger: GCA_000725545_01552, GCA_000725545_01553, GCA_000725545_02333, GCA_000725545_04229, GCA_000725545_05628, GCA_000725545_05629, GCA_000725545_05766, GCA_000725545_05767, GCA_000725545_06453, GCA_000725545_06454, GCA_000725545_06955, GCA_000725545_06956
Sugar (and other) transporter, and Major Facilitator Superfamily: GCA_000725545_02333, GCA_000725545_04229, GCA_000725545_05766, GCA_000725545_05767, GCA_000725545_06453, GCA_000725545_06454
Mixed, incl. MOSC domain, and Peptidase C39 family: GCA_000725545_00662, GCA_000725545_00663, GCA_000725545_00664, GCA_000725545_00665, GCA_000725545_00666, GCA_000725545_00667, GCA_000725545_00668
Mixed, incl. Sulfite exporter TauE/SafE, and Bacterial chemotaxis: GCA_000725545_01280, GCA_000725545_01284, GCA_000725545_01285, GCA_000725545_01286, GCA_000725545_04909, GCA_000725545_04910
Mixed, incl. Sugar (and other) transporter, and Helix_turn_helix multiple antibiotic resistance protein: GCA_000725545_01575, GCA_000725545_01576, GCA_000725545_01577, GCA_000725545_02772, GCA_000725545_02773, GCA_000725545_02774, GCA_000725545_02775
Mixed, incl. Tetracyclin repressor-like, C-terminal domain, and Bacterial regulatory proteins, tetR family: GCA_000725545_00030, GCA_000725545_00199, GCA_000725545_00200, GCA_000725545_01077, GCA_000725545_01078, GCA_000725545_01079, GCA_000725545_01293, GCA_000725545_01294, GCA_000725545_01295, GCA_000725545_01297, GCA_000725545_01298, GCA_000725545_01472, GCA_000725545_01473, GCA_000725545_01474, GCA_000725545_02781, GCA_000725545_02797, GCA_000725545_02798, GCA_000725545_02799, GCA_000725545_02800, GCA_000725545_02803, GCA_000725545_02888, GCA_000725545_03133, GCA_000725545_05399, GCA_000725545_05944, GCA_000725545_05945, GCA_000725545_05946, GCA_000725545_06373, GCA_000725545_06891
Mixed, incl. Tetracyclin repressor-like, C-terminal domain, and Rossmann-like domain: GCA_000725545_00030, GCA_000725545_00199, GCA_000725545_00200, GCA_000725545_01077, GCA_000725545_01078, GCA_000725545_01079, GCA_000725545_01472, GCA_000725545_01473, GCA_000725545_01474, GCA_000725545_02781, GCA_000725545_02803, GCA_000725545_02888, GCA_000725545_03133, GCA_000725545_05944, GCA_000725545_05945, GCA_000725545_05946, GCA_000725545_06373, GCA_000725545_06891
Mostly uncharacterized, incl. Rossmann-like domain, and Helix-turn-helix domain: GCA_000725545_00030, GCA_000725545_00199, GCA_000725545_00200, GCA_000725545_01472, GCA_000725545_01473, GCA_000725545_01474, GCA_000725545_02781, GCA_000725545_02803, GCA_000725545_02888, GCA_000725545_05944, GCA_000725545_05945, GCA_000725545_05946, GCA_000725545_06891
Mixed, incl. Helix-turn-helix domain, and Bacterial transcriptional activator domain: GCA_000725545_00199, GCA_000725545_00200, GCA_000725545_02781, GCA_000725545_02803, GCA_000725545_02888, GCA_000725545_06891
Tetracyclin repressor-like, C-terminal domain, and Tail specific protease: GCA_000725545_01077, GCA_000725545_01078, GCA_000725545_01079, GCA_000725545_03133, GCA_000725545_06373
Mixed, incl. Oxidoreductase activity, acting on paired donors, with oxidation of a pair of donors resulting in the reduction of molecular oxygen to two molecules of water, and Aldo-keto reductase (NADP) activity: GCA_000725545_01293, GCA_000725545_01294, GCA_000725545_01295, GCA_000725545_01297, GCA_000725545_01298, GCA_000725545_05399
Mixed, incl. Peptidase M16 inactive domain, and Heme biosynthesis: GCA_000725545_00298, GCA_000725545_00519, GCA_000725545_00522, GCA_000725545_02104, GCA_000725545_02105, GCA_000725545_04232
Mostly uncharacterized, incl. Haemolysin-III related, and MFS/sugar transport protein: GCA_000725545_00097, GCA_000725545_00098, GCA_000725545_02733, GCA_000725545_03061, GCA_000725545_03062, GCA_000725545_03063, GCA_000725545_03064, GCA_000725545_03065, GCA_000725545_03066, GCA_000725545_03067, GCA_000725545_03068, GCA_000725545_03069, GCA_000725545_03423, GCA_000725545_05779, GCA_000725545_05780, GCA_000725545_05934, GCA_000725545_05935
Mixed, incl. MFS/sugar transport protein, and X-Pro dipeptidyl-peptidase C-terminal non-catalytic domain: GCA_000725545_03061, GCA_000725545_03062, GCA_000725545_03063, GCA_000725545_03064, GCA_000725545_03066, GCA_000725545_03067, GCA_000725545_03068, GCA_000725545_03069
Haemolysin-III related, and EamA-like transporter family: GCA_000725545_02733, GCA_000725545_05779, GCA_000725545_05780, GCA_000725545_05934, GCA_000725545_05935
Mixed, incl. HxlR-like helix-turn-helix, and Biosynthesis of various secondary metabolites - part 2: GCA_000725545_00811, GCA_000725545_00812, GCA_000725545_02594, GCA_000725545_02595, GCA_000725545_02596, GCA_000725545_02597, GCA_000725545_02636, GCA_000725545_02637, GCA_000725545_02997, GCA_000725545_03053, GCA_000725545_03512, GCA_000725545_03534, GCA_000725545_03535, GCA_000725545_03536, GCA_000725545_03537, GCA_000725545_03538, GCA_000725545_03539, GCA_000725545_03707, GCA_000725545_03708, GCA_000725545_04391, GCA_000725545_04392, GCA_000725545_04393, GCA_000725545_05000, GCA_000725545_05002, GCA_000725545_05004, GCA_000725545_05006, GCA_000725545_05285, GCA_000725545_05818, GCA_000725545_05819, GCA_000725545_05848, GCA_000725545_05849, GCA_000725545_06611, GCA_000725545_06984, GCA_000725545_06985, GCA_000725545_06986
Mixed, incl. HxlR-like helix-turn-helix, and Transcriptional regulator PadR-like family: GCA_000725545_02594, GCA_000725545_02595, GCA_000725545_02596, GCA_000725545_02597, GCA_000725545_03053, GCA_000725545_03512, GCA_000725545_03534, GCA_000725545_03535, GCA_000725545_03536, GCA_000725545_03537, GCA_000725545_03538, GCA_000725545_03539, GCA_000725545_03707, GCA_000725545_03708, GCA_000725545_05000, GCA_000725545_05002, GCA_000725545_05004, GCA_000725545_05006, GCA_000725545_05285, GCA_000725545_05818, GCA_000725545_05819, GCA_000725545_05848, GCA_000725545_05849, GCA_000725545_06611
Mixed, incl. HxlR-like helix-turn-helix, and SEC-C motif: GCA_000725545_03053, GCA_000725545_03512, GCA_000725545_03534, GCA_000725545_03535, GCA_000725545_03536, GCA_000725545_03537, GCA_000725545_03538, GCA_000725545_03539, GCA_000725545_03707, GCA_000725545_03708, GCA_000725545_05285, GCA_000725545_05818, GCA_000725545_05819, GCA_000725545_05848, GCA_000725545_05849, GCA_000725545_06611
HxlR-like helix-turn-helix, and Biosynthesis of various secondary metabolites - part 2: GCA_000725545_03053, GCA_000725545_03512, GCA_000725545_03707, GCA_000725545_03708, GCA_000725545_05285, GCA_000725545_06611
Mixed, incl. SEC-C motif, and DNA mismatch endonuclease Vsr: GCA_000725545_03534, GCA_000725545_03535, GCA_000725545_03536, GCA_000725545_03537, GCA_000725545_03538, GCA_000725545_03539
Mixed, incl. Biosynthesis of various secondary metabolites - part 2, and GCN5-related N-acetyl-transferase: GCA_000725545_00811, GCA_000725545_00812, GCA_000725545_02636, GCA_000725545_02637, GCA_000725545_02997, GCA_000725545_04391, GCA_000725545_04392, GCA_000725545_04393, GCA_000725545_06984, GCA_000725545_06985, GCA_000725545_06986
Mixed, incl. GCN5-related N-acetyl-transferase, and Biosynthesis of various secondary metabolites - part 2: GCA_000725545_02636, GCA_000725545_02637, GCA_000725545_04391, GCA_000725545_04392, GCA_000725545_04393
Mixed, incl. Bacterial regulatory helix-turn-helix protein, lysR family, and SnoaL-like domain: GCA_000725545_00958, GCA_000725545_00959, GCA_000725545_01192, GCA_000725545_01250, GCA_000725545_01652, GCA_000725545_01653, GCA_000725545_01654, GCA_000725545_01655, GCA_000725545_01656, GCA_000725545_01658, GCA_000725545_01659, GCA_000725545_01662, GCA_000725545_01663, GCA_000725545_01664, GCA_000725545_02034, GCA_000725545_02831, GCA_000725545_02832, GCA_000725545_02834, GCA_000725545_02942, GCA_000725545_02943, GCA_000725545_02944, GCA_000725545_02952, GCA_000725545_03033, GCA_000725545_03034, GCA_000725545_03035, GCA_000725545_03310, GCA_000725545_03311, GCA_000725545_03834, GCA_000725545_03835, GCA_000725545_03836, GCA_000725545_03839, GCA_000725545_03840, GCA_000725545_04075, GCA_000725545_04076, GCA_000725545_04890, GCA_000725545_04891, GCA_000725545_04892, GCA_000725545_04893, GCA_000725545_05189, GCA_000725545_05190, GCA_000725545_05191, GCA_000725545_05192, GCA_000725545_05387, GCA_000725545_06390, GCA_000725545_06950
Mixed, incl. Bacterial regulatory helix-turn-helix protein, lysR family, and SnoaL-like domain: GCA_000725545_00958, GCA_000725545_00959, GCA_000725545_01192, GCA_000725545_01250, GCA_000725545_02034, GCA_000725545_02831, GCA_000725545_02832, GCA_000725545_02834, GCA_000725545_02942, GCA_000725545_02943, GCA_000725545_02944, GCA_000725545_02952, GCA_000725545_03033, GCA_000725545_03034, GCA_000725545_03035, GCA_000725545_03310, GCA_000725545_03311, GCA_000725545_03834, GCA_000725545_03835, GCA_000725545_03836, GCA_000725545_03839, GCA_000725545_03840, GCA_000725545_04075, GCA_000725545_04076, GCA_000725545_04890, GCA_000725545_04891, GCA_000725545_04892, GCA_000725545_04893, GCA_000725545_05189, GCA_000725545_05190, GCA_000725545_05191, GCA_000725545_05192, GCA_000725545_05387, GCA_000725545_06390, GCA_000725545_06950
Mixed, incl. Bacterial regulatory helix-turn-helix protein, lysR family, and EamA-like transporter family: GCA_000725545_00958, GCA_000725545_00959, GCA_000725545_01192, GCA_000725545_01250, GCA_000725545_02034, GCA_000725545_02831, GCA_000725545_02832, GCA_000725545_02834, GCA_000725545_03033, GCA_000725545_03034, GCA_000725545_03035, GCA_000725545_03310, GCA_000725545_03311, GCA_000725545_03834, GCA_000725545_03835, GCA_000725545_03836, GCA_000725545_03839, GCA_000725545_03840, GCA_000725545_04075, GCA_000725545_04076, GCA_000725545_04890, GCA_000725545_04891, GCA_000725545_04892, GCA_000725545_04893, GCA_000725545_05387, GCA_000725545_06390, GCA_000725545_06950
Mixed, incl. Bacterial regulatory helix-turn-helix protein, lysR family, and Putative methyltransferase: GCA_000725545_00958, GCA_000725545_00959, GCA_000725545_01192, GCA_000725545_01250, GCA_000725545_02034, GCA_000725545_03033, GCA_000725545_03034, GCA_000725545_03035, GCA_000725545_03310, GCA_000725545_03311, GCA_000725545_04075, GCA_000725545_04076, GCA_000725545_04890, GCA_000725545_04891, GCA_000725545_04892, GCA_000725545_04893, GCA_000725545_05387, GCA_000725545_06390, GCA_000725545_06950
Bacterial regulatory helix-turn-helix protein, lysR family, and Chitin-binding domain type 3: GCA_000725545_00958, GCA_000725545_00959, GCA_000725545_01192, GCA_000725545_01250, GCA_000725545_02034, GCA_000725545_03310, GCA_000725545_03311, GCA_000725545_04075, GCA_000725545_04076, GCA_000725545_06390, GCA_000725545_06950
Bacterial regulatory helix-turn-helix protein, lysR family: GCA_000725545_01192, GCA_000725545_01250, GCA_000725545_02034, GCA_000725545_06390, GCA_000725545_06950
Mixed, incl. Putative methyltransferase , and Saccharopine dehydrogenase NADP binding domain: GCA_000725545_04890, GCA_000725545_04891, GCA_000725545_04892, GCA_000725545_04893, GCA_000725545_05387
Mixed, incl. Symporter activity, and Uracil catabolic process: GCA_000725545_03834, GCA_000725545_03835, GCA_000725545_03836, GCA_000725545_03839, GCA_000725545_03840
